MapMan bin: Vesicle trafficking > endocytic trafficking > ubiquitylated cargo adaptation > cargo deubiquitination
Species: Physcomitrium patens
Database: MapMan bin assignment (PLAZA 5.0)
Identifier: 22.4.3.2
Parent bin: Vesicle trafficking > endocytic trafficking > ubiquitylated cargo adaptation
Child terms with annotated genes: Vesicle trafficking > endocytic trafficking > ubiquitylated cargo adaptation > cargo deubiquitination > deubiquitinase (AMSH) (4); Vesicle trafficking > endocytic trafficking > ubiquitylated cargo adaptation > cargo deubiquitination > deubiquitinase recruiting protein (BRO1) (2)

Vesicle trafficking > endocytic trafficking > ubiquitylated cargo adaptation > cargo deubiquitination > deubiquitinase (AMSH) (4):
LOC112282033 LOC112284108 LOC112290655 Pp3c17_10020

Vesicle trafficking > endocytic trafficking > ubiquitylated cargo adaptation > cargo deubiquitination > deubiquitinase recruiting protein (BRO1) (2):
- LOC112276362 (vacuolar-sorting protein BRO1)
- Pp3c8_14930
